Organism: Shinella fusca. Proteins placed by automatic annotation (unreviewed entries).

Sub-pathway: phenylpyruvate from prephenate
Step 1 of 1: prephenate dehydratase (EC 4.2.1.51). Genes: HNQ66_003548 (A0A7W7YXN9)
  prephenate + H(+) = 3-phenylpyruvate + CO2 + H2O [RHEA:21648]

Pathway: L-phenylalanine biosynthesis (amino-acid biosynthesis) in Shinella fusca.
